# Fatty acid degradation - Pseudobacter ginsenosidimutans
KEGG pathway pgo00071
Organism: Pseudobacter ginsenosidimutans (Prokaryotes > Bacteria > Bacteroidota > Pseudobacter)
The steps and any description are KEGG's general ones. This genome's genes are matched to them by orthology.
Class: Metabolism > Lipid metabolism

[Reactions]
* (S)-3-Hydroxyhexadecanoyl-CoA <=> 3-Oxopalmitoyl-CoA. (S)-3-Hydroxyhexadecanoyl-CoA + NAD+ <=> 3-Oxopalmitoyl-CoA + NADH + H+ (R04737, EC 1.1.1.35). Catalysed by 3-hydroxyacyl-CoA dehydrogenase: FSB84_11965.
* 3-Oxopalmitoyl-CoA <=> Tetradecanoyl-CoA + Acetyl-CoA. Tetradecanoyl-CoA + Acetyl-CoA <=> CoA + 3-Oxopalmitoyl-CoA (R03991, EC 2.3.1.16). Catalysed by acetyl-CoA acyltransferase: FSB84_10965.
* (S)-3-Hydroxytetradecanoyl-CoA <=> 3-Oxotetradecanoyl-CoA. (S)-3-Hydroxytetradecanoyl-CoA + NAD+ <=> 3-Oxotetradecanoyl-CoA + NADH (R04739, EC 1.1.1.35). Catalysed by 3-hydroxyacyl-CoA dehydrogenase: FSB84_11965.
* 3-Oxotetradecanoyl-CoA <=> Lauroyl-CoA + Acetyl-CoA. Lauroyl-CoA + Acetyl-CoA <=> CoA + 3-Oxotetradecanoyl-CoA (R03858, EC 2.3.1.16). Catalysed by acetyl-CoA acyltransferase: FSB84_10965.
* (S)-3-Hydroxydodecanoyl-CoA <=> 3-Oxododecanoyl-CoA. (S)-3-Hydroxydodecanoyl-CoA + NAD+ <=> 3-Oxododecanoyl-CoA + NADH + H+ (R04741, EC 1.1.1.35). Catalysed by 3-hydroxyacyl-CoA dehydrogenase: FSB84_11965.
* 3-Oxododecanoyl-CoA <=> Decanoyl-CoA + Acetyl-CoA. Decanoyl-CoA + Acetyl-CoA <=> CoA + 3-Oxododecanoyl-CoA (R04742, EC 2.3.1.16). Catalysed by acetyl-CoA acyltransferase: FSB84_10965.
* (S)-Hydroxydecanoyl-CoA <=> 3-Oxodecanoyl-CoA. (S)-Hydroxydecanoyl-CoA + NAD+ <=> 3-Oxodecanoyl-CoA + NADH + H+ (R04743, EC 1.1.1.35). Catalysed by 3-hydroxyacyl-CoA dehydrogenase: FSB84_11965.
* 3-Oxodecanoyl-CoA <=> Octanoyl-CoA + Acetyl-CoA. Octanoyl-CoA + Acetyl-CoA <=> CoA + 3-Oxodecanoyl-CoA (R03778, EC 2.3.1.16). Catalysed by acetyl-CoA acyltransferase: FSB84_10965.
* (S)-3-Hydroxyoctanoyl-CoA <=> 3-Oxooctanoyl-CoA. (S)-3-Hydroxyoctanoyl-CoA + NAD+ <=> 3-Oxooctanoyl-CoA + NADH + H+ (R04745, EC 1.1.1.35). Catalysed by 3-hydroxyacyl-CoA dehydrogenase: FSB84_11965.
* 3-Oxooctanoyl-CoA <=> Hexanoyl-CoA + Acetyl-CoA. Hexanoyl-CoA + Acetyl-CoA <=> CoA + 3-Oxooctanoyl-CoA (R04747, EC 2.3.1.16). Catalysed by acetyl-CoA acyltransferase: FSB84_10965.
* (S)-Hydroxyhexanoyl-CoA <=> 3-Oxohexanoyl-CoA. (S)-Hydroxyhexanoyl-CoA + NAD+ <=> 3-Oxohexanoyl-CoA + NADH + H+ (R04748, EC 1.1.1.35). Catalysed by 3-hydroxyacyl-CoA dehydrogenase: FSB84_11965.
* 3-Oxohexanoyl-CoA <=> Butanoyl-CoA + Acetyl-CoA. Acetyl-CoA + Butanoyl-CoA <=> CoA + 3-Oxohexanoyl-CoA (R01177, EC 2.3.1.16, 2.3.1.9). Catalysed by acetyl-CoA C-acetyltransferase: FSB84_21590; acetyl-CoA acyltransferase: FSB84_10965.
* (S)-3-Hydroxybutanoyl-CoA <=> Acetoacetyl-CoA. (S)-3-Hydroxybutanoyl-CoA + NAD+ <=> Acetoacetyl-CoA + NADH + H+ (R01975, EC 1.1.1.35). Catalysed by 3-hydroxyacyl-CoA dehydrogenase: FSB84_11965.
* Acetoacetyl-CoA <=> Acetyl-CoA. 2 Acetyl-CoA <=> CoA + Acetoacetyl-CoA (R00238, EC 2.3.1.16, 2.3.1.9). Catalysed by acetyl-CoA C-acetyltransferase: FSB84_21590; acetyl-CoA acyltransferase: FSB84_10965.
* Hexadecanoic acid <=> Palmitoyl-CoA. ATP + Hexadecanoic acid + CoA <=> AMP + Palmitoyl-CoA + Diphosphate (R01280, EC 6.2.1.3). Catalysed by long-chain-fatty-acid---CoA ligase: FSB84_08705.
* Glutaryl-CoA => Crotonoyl-CoA. Glutaryl-CoA + FAD <=> FADH2 + Crotonoyl-CoA + CO2 (R02487, EC 1.3.8.6). Catalysed by glutaryl-CoA dehydrogenase: FSB84_28955.
* Primary alcohol <=> Aldehyde. Primary alcohol + NAD+ <=> Aldehyde + NADH + H+ (R00623, EC 1.1.1.1). Catalysed by S-(hydroxymethyl)glutathione dehydrogenase / alcohol dehydrogenase: FSB84_27365.
* Aldehyde <=> Fatty acid. Aldehyde + NAD+ + H2O <=> Fatty acid + NADH + H+ (R00631, EC 1.2.1.3). Catalysed by aldehyde dehydrogenase (NAD+): FSB84_05415.

[Modules complete in this genome]
* beta-Oxidation, acyl-CoA synthesis (M00086)
